Organism: Leptotrichia hofstadii. Proteins placed by automatic annotation (unreviewed entries).

Member: 3-deoxy-8-phosphooctulonate synthase (EC 2.5.1.55). Genes: kdsA (JCM16775_1068, A0A510JGF9)
  D-arabinose 5-phosphate + phosphoenolpyruvate + H2O = 3-deoxy-alpha-D-manno-2-octulosonate-8-phosphate + phosphate [RHEA:14053]

Pathway: lipopolysaccharide biosynthesis (bacterial outer membrane biogenesis) in Leptotrichia hofstadii.
